FAD biosynthesis in Lentibacillus halodurans

Class: Cofactor biosynthesis. Proteins placed by automatic annotation (unreviewed entries).

Sub-pathway: FAD from FMN
Step 1 of 1: FAD synthase (EC 2.7.7.2); riboflavin kinase (EC 2.7.1.26). Genes: SAMN04488072_101487 (A0A1I0VL05)
  FMN + ATP + H(+) = FAD + diphosphate [RHEA:17237]
  riboflavin + ATP = FMN + ADP + H(+) [RHEA:14357]
